Polypeptide chain elongation in Geothermobacter hydrogeniphilus

Class: Protein biosynthesis. Proteins placed by automatic annotation (unreviewed entries).

Other members. Genes: efp (B5V00_09315, A0A1X0Y3S6), efp (B5V00_09320, A0A1X0Y479)
